Organism: Oryza alta
Source: MapMan bin assignment (PLAZA 5.0)

Genes assigned to this bin (4):
GWHGAZTO033157, GWHGAZTO033878, GWHGAZTO082188, GWHGAZTO082868

MapMan bin: Chromatin organisation > post-translational histone modification > histone lysine methylation > JmjC group histone demethylase activities > histone demethylase (PKDM7)
Identifier: 12.3.3.8.4
Parent bin: Chromatin organisation > post-translational histone modification > histone lysine methylation > JmjC group histone demethylase activities
